AMP biosynthesis via de novo pathway in Bifidobacterium breve DSM 20213 = JCM 1192

Class: Purine metabolism. Proteins placed by automatic annotation (unreviewed entries).

Sub-pathway: AMP from IMP
Step 1 of 2: adenylosuccinate synthase (EC 6.3.4.4). Genes: purA (BIFBRE_02977, D4BLP0)
  IMP + L-aspartate + GTP = N(6)-(1,2-dicarboxyethyl)-AMP + GDP + phosphate + 2 H(+) [RHEA:15753]
